Pathway: Chlorocyclohexane and chlorobenzene degradation - Kaistia sp. 32K
KEGG pathway kai00361
Organism: Kaistia sp. 32K (Prokaryotes > Bacteria > Alphaproteobacteria > Kaistia)
Genes are placed on KEGG's reference pathway by orthology. The organism may not use every step.
Class: Metabolism > Xenobiotics biodegradation and metabolism

## Reactions
- 2,5-Dichloro-carboxymethylenebut-2-en-4-olide => 2,5-Dichloro-4-oxohex-2-enedioate. 2,5-Dichloro-carboxymethylenebut-2-en-4-olide + H2O <=> 2,5-Dichloro-4-oxohex-2-enedioate (R06835, EC 3.1.1.45). Catalysed by carboxymethylenebutenolidase: K32_47080.
- cis-2-Chloro-4-carboxymethylenebut-2-en-1,4-olide => 2-Chloromaleylacetate. cis-2-Chloro-4-carboxymethylenebut-2-en-1,4-olide + H2O <=> 2-Chloromaleylacetate (R05511, EC 3.1.1.45). Catalysed by carboxymethylenebutenolidase: K32_47080.
- trans-4-Carboxymethylenebut-2-en-4-olide => 2-Maleylacetate. trans-4-Carboxymethylenebut-2-en-4-olide + H2O <=> 2-Maleylacetate (R06838, EC 3.1.1.45). Catalysed by carboxymethylenebutenolidase: K32_47080.
- cis-4-Carboxymethylenebut-2-en-4-olide => 2-Maleylacetate. cis-4-Carboxymethylenebut-2-en-4-olide + H2O <=> 2-Maleylacetate (R03893, EC 3.1.1.45). Catalysed by carboxymethylenebutenolidase: K32_47080.
- Protoanemonin => cis-Acetylacrylate. Protoanemonin + H2O <=> cis-Acetylacrylate (R05510, EC 3.1.1.45). Catalysed by carboxymethylenebutenolidase: K32_47080.
- 4-Chlorocatechol => 5-Chloro-2-hydroxymuconic semialdehyde. 4-Chlorocatechol + Oxygen <=> 5-Chloro-2-hydroxymuconic semialdehyde (R05406, EC 1.13.11.2). Catalysed by catechol 2,3-dioxygenase: K32_32610.
- 2,3,5-Trichlorodienelactone => 2,3,5-Trichloromaleylacetate. 2,3,5-Trichlorodienelactone + H2O <=> 2,3,5-Trichloromaleylacetate (R09136, EC 3.1.1.45). Catalysed by carboxymethylenebutenolidase: K32_47080.
